A KEGG organism pathway
Organism: Pyrobaculum arsenaticum (Prokaryotes > Archaea > Thermoproteota > Pyrobaculum)
Projected from a reference pathway through KEGG orthologs, so not all of it need apply to this organism.

Genes:
* Pars_0846: Anthranilate synthase [K01657; EC 4.1.3.27]
* Pars_1420: anthranilate synthase, component I [K01657; EC 4.1.3.27]
* Pars_1421: anthranilate synthase, component II [K01658; EC 4.1.3.27]
* Pars_0446: amino acid/amide ABC transporter substrate-binding protein, HAAT family [K01999]
* Pars_1503: amino acid/amide ABC transporter substrate-binding protein, HAAT family [K01999]
* Pars_1701: amino acid/amide ABC transporter substrate-binding protein, HAAT family [K01999]
* Pars_1762: amino acid/amide ABC transporter substrate-binding protein, HAAT family [K01999]
* Pars_0447: amino acid/amide ABC transporter membrane protein 1, HAAT family [K01997]
* Pars_1504: amino acid/amide ABC transporter membrane protein 1, HAAT family [K01997]
* Pars_1761: amino acid/amide ABC transporter membrane protein 1, HAAT family [K01997]
* Pars_0448: amino acid/amide ABC transporter membrane protein 2, HAAT family [K01998]
* Pars_1505: amino acid/amide ABC transporter membrane protein 2, HAAT family [K01998]
* Pars_1760: amino acid/amide ABC transporter membrane protein 2, HAAT family [K01998]
* Pars_0449: amino acid/amide ABC transporter ATP-binding protein 1, HAAT family [K01995]
* Pars_1502: amino acid/amide ABC transporter ATP-binding protein 1, HAAT family [K01995]
* Pars_1763: amino acid/amide ABC transporter ATP-binding protein 1, HAAT family [K01995]
* Pars_0450: amino acid/amide ABC transporter ATP-binding protein 2, HAAT family [K01996]
* Pars_1501: amino acid/amide ABC transporter ATP-binding protein 2, HAAT family [K01996]
* Pars_1702: amino acid/amide ABC transporter ATP-binding protein 2, HAAT family [K01996]
* Pars_0455: AMP-dependent synthetase and ligase [K01897; EC 6.2.1.3]
* Pars_0965: extracellular solute-binding protein, family 5 [K02035]
* Pars_1494: extracellular solute-binding protein, family 5 [K02035]
* Pars_1897: LPXTG-motif cell wall anchor domain protein [K02035]
* Pars_0964: binding-protein-dependent transport systems inner membrane component [K02033]
* Pars_1496: binding-protein-dependent transport systems inner membrane component [K02033]
* Pars_1896: binding-protein-dependent transport systems inner membrane component [K02033]
* Pars_0963: binding-protein-dependent transport systems inner membrane component [K02034]
* Pars_1495: binding-protein-dependent transport systems inner membrane component [K02034]
* Pars_1895: binding-protein-dependent transport systems inner membrane component [K02034]
* Pars_0962: oligopeptide/dipeptide ABC transporter, ATPase subunit [K02031]
* Pars_1733: oligopeptide/dipeptide ABC transporter, ATPase subunit [K02031]
* Pars_0961: oligopeptide/dipeptide ABC transporter, ATPase subunit [K02032]
* Pars_1732: oligopeptide/dipeptide ABC transporter, ATPase subunit [K02032]
* Pars_1874: protein translocase subunit secY/sec61 alpha [K03076]
* Pars_1605: signal recognition particle-docking protein FtsY [K03110]
* Pars_1769: signal recognition particle subunit FFH/SRP54 (srp54) [K03106; EC 3.6.5.4]

This pathway is Quorum sensing - Pyrobaculum arsenaticum.
KEGG pathway pas02024
Class: Cellular Processes > Cellular community - prokaryotes
